Organism: Galdieria sulphuraria
Source: MapMan bin assignment (Mercator4 X4, Ensembl Plants 39)

Genes assigned to this bin (1):
- Gasu_26090 (DNA polymerase delta subunit 1)

MapMan bin: Cell cycle > interphase > DNA replication > elongation > DNA polymerase delta complex > POLD1 component
Identifier: 13.2.2.3.2.1
Parent bin: Cell cycle > interphase > DNA replication > elongation > DNA polymerase delta complex
